# Pyrimidine metabolism - Mogibacterium neglectum
KEGG pathway mnl00240
Organism: Mogibacterium neglectum (Prokaryotes > Bacteria > Clostridia > Mogibacterium)
The steps and any description are KEGG's general ones. This genome's genes are matched to them by orthology.
Only part of this genome's gene assignments is listed here.
Class: Metabolism > Nucleotide metabolism

Pyrimidine deoxyribonucleotide biosynthesis, UDP => dTTP (module M00938, partly present):
1. UDP => dUDP. Reaction R02018.
2. dUDP <=> dUTP. ATP + dUDP <=> ADP + dUTP (R02331, EC 2.7.4.6). Catalysed by nucleoside-diphosphate kinase: ndk (QU661_00240).
3. dUTP => dUMP. dUTP + H2O <=> dUMP + Diphosphate (R02100, EC 3.6.1.23). Catalysed by dUTP diphosphatase: dut (QU661_04425).
4. dUMP => dTMP. dUMP + 5,10-Methylenetetrahydrofolate <=> Dihydrofolate + dTMP (R02101, EC 2.1.1.45). Catalysed by thymidylate synthase: thyA (QU661_01620).
5. dTMP => dTDP. ATP + dTMP <=> ADP + dTDP (R02094, EC 2.7.4.9). Catalysed by dTMP kinase: tmk (QU661_06185).
6. dTDP <=> dTTP. ATP + dTDP <=> ADP + dTTP (R02093, EC 2.7.4.6). Catalysed by nucleoside-diphosphate kinase: ndk.

Pyrimidine ribonucleotide biosynthesis, UMP => UDP/UTP,CDP/CTP (module M00052, partly present):
1. UMP <=> UDP. ATP + UMP <=> ADP + UDP (R00158, EC 2.7.4.22). Catalysed by uridylate kinase: pyrH (QU661_04895).
2. UDP <=> UTP. ATP + UDP <=> ADP + UTP (R00156, EC 2.7.4.6). Catalysed by nucleoside-diphosphate kinase: ndk.
3. UTP => CTP. Reaction R00571 or R00573.
4. CTP <=> CDP. ATP + CDP <=> ADP + CTP (R00570, EC 2.7.4.6). Catalysed by nucleoside-diphosphate kinase: ndk.

Further reactions:
  L-Glutamine => Carbamoyl phosphate. 2 ATP + L-Glutamine + HCO3- + H2O <=> 2 ADP + Orthophosphate + L-Glutamate + Carbamoyl phosphate (R00575, EC 6.3.5.5). Catalysed by carbamoyl-phosphate synthase large subunit: carB (QU661_05945).
  Carbamoyl phosphate => N-Carbamoyl-L-aspartate. Carbamoyl phosphate + L-Aspartate <=> Orthophosphate + N-Carbamoyl-L-aspartate (R01397, EC 2.1.3.2). Catalysed by aspartate carbamoyltransferase catalytic subunit: pyrB (QU661_05370); aspartate carbamoyltransferase regulatory subunit: QU661_05365.
  N-Carbamoyl-L-aspartate <=> (S)-Dihydroorotate. (S)-Dihydroorotate + H2O <=> N-Carbamoyl-L-aspartate (R01993, EC 3.5.2.3). Catalysed by dihydroorotase: QU661_05395.
  Orotate + 5-Phospho-alpha-D-ribose 1-diphosphate <=> Orotidine 5'-phosphate. Orotidine 5'-phosphate + Diphosphate <=> Orotate + 5-Phospho-alpha-D-ribose 1-diphosphate (R01870, EC 2.4.2.10). Catalysed by orotate phosphoribosyltransferase: pyrE (QU661_05375).
  Orotidine 5'-phosphate => UMP. Orotidine 5'-phosphate <=> UMP + CO2 (R00965, EC 4.1.1.23). Catalysed by orotidine-5'-phosphate decarboxylase: pyrF (QU661_05380).
  Uracil => UMP. UMP + Diphosphate <=> Uracil + 5-Phospho-alpha-D-ribose 1-diphosphate (R00966, EC 2.4.2.9). Catalysed by uracil phosphoribosyltransferase: upp (QU661_08090).
  UMP => Uridine. UMP + H2O <=> Uridine + Orthophosphate (R00963, EC 3.1.3.5). Catalysed by 5'/3'-nucleotidase: surE (QU661_07440).
  dUMP => dUDP. ATP + dUMP <=> ADP + dUDP (R02098, EC 2.7.4.9). Catalysed by dTMP kinase: tmk.
  dUMP => Deoxyuridine. dUMP + H2O <=> Deoxyuridine + Orthophosphate (R02102, EC 3.1.3.5). Catalysed by 5'/3'-nucleotidase: surE.
  dTMP => Thymidine. dTMP + H2O <=> Thymidine + Orthophosphate (R01569, EC 3.1.3.5). Catalysed by 5'/3'-nucleotidase: surE.
  UTP => dUTP. UTP + Formate <=> dUTP + CO2 + H2O (R11635, EC 1.1.98.6). Catalysed by ribonucleoside-triphosphate reductase (formate): nrdD (QU661_02550).
  CMP => Cytidine. CMP + H2O <=> Cytidine + Orthophosphate (R00511, EC 3.1.3.5). Catalysed by 5'/3'-nucleotidase: surE.
  CMP <=> CDP. ATP + CMP <=> ADP + CDP (R00512, EC 2.7.4.25). Catalysed by CMP/dCMP kinase: cmk (QU661_04935).
  dCDP <=> dCTP. ATP + dCDP <=> ADP + dCTP (R02326, EC 2.7.4.6). Catalysed by nucleoside-diphosphate kinase: ndk.
  dCMP => Deoxycytidine. dCMP + H2O <=> Deoxycytidine + Orthophosphate (R01664, EC 3.1.3.5). Catalysed by 5'/3'-nucleotidase: surE.
  dCMP <=> dCDP. ATP + dCMP <=> ADP + dCDP (R01665, EC 2.7.4.25). Catalysed by CMP/dCMP kinase: cmk.
  2'-Deoxy-5-hydroxymethylcytidine-5'-diphosphate => 2'-Deoxy-5-hydroxymethylcytidine-5'-triphosphate. 2'-Deoxy-5-hydroxymethylcytidine-5'-diphosphate + ATP <=> 2'-Deoxy-5-hydroxymethylcytidine-5'-triphosphate + ADP (R00139, EC 2.7.4.6). Catalysed by nucleoside-diphosphate kinase: ndk.
  CTP => dCTP. CTP + Formate <=> dCTP + CO2 + H2O (R11636, EC 1.1.98.6). Catalysed by ribonucleoside-triphosphate reductase (formate): nrdD.
  3'-UMP => Uridine. 3'-UMP + H2O <=> Uridine + Orthophosphate (R01877, EC 3.1.3.6). Catalysed by 5'/3'-nucleotidase: surE.
  3'-CMP => Cytidine. 3'-CMP + H2O <=> Cytidine + Orthophosphate (R02370, EC 3.1.3.6). Catalysed by 5'/3'-nucleotidase: surE.
